Menaquinone biosynthesis in Capnocytophaga granulosa

Class: Quinol/quinone metabolism. Proteins placed by automatic annotation (unreviewed entries).

Sub-pathway: menaquinol from 1,4-dihydroxy-2-naphthoate
Step 1 of 2: 1,4-dihydroxy-2-naphthoate polyprenyltransferase (EC 2.5.1.74). Genes: menA (SAMN05444420_11070, A0A1H2ZJ46)
  an all-trans-polyprenyl diphosphate + 1,4-dihydroxy-2-naphthoate + H(+) = a 2-demethylmenaquinol + CO2 + diphosphate [RHEA:26478]
Step 2 of 2: demethylmenaquinone methyltransferase (EC 2.1.1.163). Genes: menG (SAMN05444420_10353, A0A1H2V3M0)
  a 2-demethylmenaquinol + S-adenosyl-L-methionine = a menaquinol + S-adenosyl-L-homocysteine + H(+) [RHEA:42640]

Not placed at a step:
Member: 2-succinyl-5-enolpyruvyl-6-hydroxy-3-cyclohexene-1-carboxylic-acid synthase (EC 2.2.1.9). Genes: menD (SAMN05444420_101174, A0A1H2QJG1)
  isochorismate + 2-oxoglutarate + H(+) = 5-enolpyruvoyl-6-hydroxy-2-succinyl-cyclohex-3-ene-1-carboxylate + CO2 [RHEA:25593]
Member: 1,4-dihydroxy-2-naphthoyl-CoA synthase (EC 4.1.3.36). Genes: menB (SAMN05444420_10131, A0A1H2Q456)
  2-succinylbenzoyl-CoA + H(+) = 1,4-dihydroxy-2-naphthoyl-CoA + H2O [RHEA:26562]
